FMN biosynthesis in Helicobacter mustelae 12198

Class: Cofactor biosynthesis. Proteins placed by automatic annotation (unreviewed entries).

Sub-pathway: FMN from riboflavin (ATP route)
Step 1 of 1: riboflavin kinase (EC 2.7.1.26); FAD synthase (EC 2.7.7.2). Genes: ribF (HMU05690, D3UH58)
  riboflavin + ATP = FMN + ADP + H(+) [RHEA:14357]
  FMN + ATP + H(+) = FAD + diphosphate [RHEA:17237]
